AMP biosynthesis via de novo pathway in Fusobacterium necrogenes

Class: Purine metabolism. Proteins placed by automatic annotation (unreviewed entries).

Sub-pathway: AMP from IMP
Step 1 of 2: adenylosuccinate synthase (EC 6.3.4.4). Genes: purA (NCTC10723_01442, A0A377GYD9)
  IMP + L-aspartate + GTP = N(6)-(1,2-dicarboxyethyl)-AMP + GDP + phosphate + 2 H(+) [RHEA:15753]
Step 2 of 2: adenylosuccinate lyase (EC 4.3.2.2). Genes: purB (NCTC10723_01531, A0A377GYR1)
  N(6)-(1,2-dicarboxyethyl)-AMP = fumarate + AMP [RHEA:16853]
  (2S)-2-[5-amino-1-(5-phospho-beta-D-ribosyl)imidazole-4-carboxamido]succinate = 5-amino-1-(5-phospho-beta-D-ribosyl)imidazole-4-carboxamide + fumarate [RHEA:23920]
